# Vesicle trafficking > post-Golgi trafficking > target membrane fusion > membrane fusion complexes > Qc-type SNARE components

Organism: Miscanthus sinensis
Source: MapMan bin assignment (PLAZA 5.0)

Vesicle trafficking > post-Golgi trafficking > target membrane fusion > membrane fusion complexes > Qc-type SNARE components > SYP5-group component (5):
- Misin02G493400
- Misin02G494000
- Misin11G227800
- Misin12G241400
- Misin13G079500

Vesicle trafficking > post-Golgi trafficking > target membrane fusion > membrane fusion complexes > Qc-type SNARE components > SYP6-group component (4):
Misin06G390600, Misin09G029400, Misin05G381100, Misin10G037700

Vesicle trafficking > post-Golgi trafficking > target membrane fusion > membrane fusion complexes > Qc-type SNARE components > SYP7-group component (5):
Misin16G235800, Misin04G166100, Misin03G150400, Misin17G232700, Misin10G008700

Vesicle trafficking > post-Golgi trafficking > target membrane fusion > membrane fusion complexes > Qc-type SNARE components > Bs14-group component (4):
MisinT455000, Misin13G144300, Misin07G546100, Misin16G183800

Vesicle trafficking > post-Golgi trafficking > target membrane fusion > membrane fusion complexes > Qc-type SNARE components > SFT12-group component (3):
- Misin01G451900
- Misin03G313800
- Misin04G332200

Identifier: 22.3.5.1.4
Parent bin: Vesicle trafficking > post-Golgi trafficking > target membrane fusion > membrane fusion complexes
Child terms with annotated genes: Vesicle trafficking > post-Golgi trafficking > target membrane fusion > membrane fusion complexes > Qc-type SNARE components > SYP5-group component (5); Vesicle trafficking > post-Golgi trafficking > target membrane fusion > membrane fusion complexes > Qc-type SNARE components > SYP6-group component (4); Vesicle trafficking > post-Golgi trafficking > target membrane fusion > membrane fusion complexes > Qc-type SNARE components > SYP7-group component (5); Vesicle trafficking > post-Golgi trafficking > target membrane fusion > membrane fusion complexes > Qc-type SNARE components > Bs14-group component (4); Vesicle trafficking > post-Golgi trafficking > target membrane fusion > membrane fusion complexes > Qc-type SNARE components > SFT12-group component (3)
